Organism: Cucumis sativus L.
Source: MapMan bin assignment (PLAZA 5.0)

Genes assigned to this bin (4):
CsaV3_6G006560, CsaV3_3G010310, CsaV3_3G010300, CsaV3_3G010290

MapMan bin: Cell wall organisation > cutin and suberin > cuticular lipid formation > alkane-forming pathway > CER1-CER3 alkane-forming complex > aldehyde decarbonylase component CER1
Identifier: 21.9.1.7.1.1
Parent bin: Cell wall organisation > cutin and suberin > cuticular lipid formation > alkane-forming pathway > CER1-CER3 alkane-forming complex
